Organism: Sus scrofa

Ligands in cell-cell communication lists:
NCAM1: listed by ConnectomeDB2025; inferred from the human pair; PMID 16226035
NELL2: listed by ConnectomeDB2025; inferred from the human pair; PMID 26586761
ROBO1: listed by ConnectomeDB2025; inferred from the human pair; PMID 16226035
[this receptor]: listed by ConnectomeDB2025; inferred from the human pair; PMID 16226035
SLIT3: listed by ConnectomeDB2025; inferred from the human pair; PMID 29504949

Receptor: ROBO3